Ectoine biosynthesis in Nesterenkonia sandarakina

Class: Amine and polyamine biosynthesis. Proteins placed by automatic annotation (unreviewed entries).

Sub-pathway: L-ectoine from L-aspartate 4-semialdehyde
Step 1 of 3: diaminobutyrate--2-oxoglutarate transaminase (EC 2.6.1.76). Genes: AVL63_11600 (A0A0W8IIV1)
  L-2,4-diaminobutanoate + 2-oxoglutarate = L-aspartate 4-semialdehyde + L-glutamate [RHEA:11160]
Step 2 of 3: diaminobutyrate acetyltransferase (EC 2.3.1.178). Genes: ectA (AVL63_11605, A0A0W8IIT5)
  L-2,4-diaminobutanoate + acetyl-CoA = (2S)-4-acetamido-2-aminobutanoate + CoA + H(+) [RHEA:16901]
Step 3 of 3: ectoine synthase (EC 4.2.1.108). Genes: ectC (AVL63_11595, A0A0W8II21)
  (2S)-4-acetamido-2-aminobutanoate = L-ectoine + H2O [RHEA:17281]
